Fluorobenzoate degradation - Dietzia psychralcaliphila
KEGG pathway dpc00364
Organism: Dietzia psychralcaliphila (Prokaryotes > Bacteria > Actinomycetota > Dietzia)
Derived from the reference map by orthology, which does not show that the pathway is active here.
Class: Metabolism > Xenobiotics biodegradation and metabolism

## Reactions
  2-Fluorobenzoate => 2-Fluorocyclohexadiene-cis,cis-1,2-diol-1-carboxylate. 2-Fluorobenzoate + NADH + H+ + Oxygen <=> 2-Fluorocyclohexadiene-cis,cis-1,2-diol-1-carboxylate + NAD+ (R08100, EC 1.14.12.10). Catalysed by benzoate/toluate 1,2-dioxygenase subunit alpha: A6048_05520; benzoate/toluate 1,2-dioxygenase subunit beta: A6048_05515; benzoate/toluate 1,2-dioxygenase reductase component: A6048_05510.
  2-Fluorobenzoate => 6-Fluorocyclohexadiene-cis,cis-1,2-diol-1-carboxylate. 2-Fluorobenzoate + NADH + H+ + Oxygen <=> 6-Fluorocyclohexadiene-cis,cis-1,2-diol-1-carboxylate + NAD+ (R08101, EC 1.14.12.10). Catalysed by benzoate/toluate 1,2-dioxygenase subunit alpha: A6048_05520; benzoate/toluate 1,2-dioxygenase subunit beta: A6048_05515; benzoate/toluate 1,2-dioxygenase reductase component: A6048_05510.
  3-Fluorocatechol => 2-Fluoro-cis,cis-muconate. 3-Fluorocatechol + Oxygen <=> 2-Fluoro-cis,cis-muconate (R08114, EC 1.13.11.1). Catalysed by catechol 1,2-dioxygenase: A6048_05525.
  4-Fluorocatechol => 3-Fluoro-cis,cis-muconate. 4-Fluorocatechol + Oxygen <=> 3-Fluoro-cis,cis-muconate (R08115, EC 1.13.11.1). Catalysed by catechol 1,2-dioxygenase: A6048_05525.
  3-Fluoro-cis,cis-muconate <=> 4-Fluoromuconolactone (R08116, EC 5.5.1.1). Catalysed by muconate cycloisomerase: A6048_05530.
  3-Fluorobenzoate => 3-Fluorocyclohexadiene-cis,cis-1,2-diol-1-carboxylate. 3-Fluorobenzoate + NADH + Oxygen + H+ <=> 3-Fluorocyclohexadiene-cis,cis-1,2-diol-1-carboxylate + NAD+ (R08108, EC 1.14.12.10). Catalysed by benzoate/toluate 1,2-dioxygenase subunit alpha: A6048_05520; benzoate/toluate 1,2-dioxygenase subunit beta: A6048_05515; benzoate/toluate 1,2-dioxygenase reductase component: A6048_05510.
  3-Fluorocyclohexadiene-cis,cis-1,2-diol-1-carboxylate => 3-Fluorocatechol. 3-Fluorocyclohexadiene-cis,cis-1,2-diol-1-carboxylate + NAD+ <=> 3-Fluorocatechol + NADH + CO2 + H+ (R08111, EC 1.3.1.25). Catalysed by dihydroxycyclohexadiene carboxylate dehydrogenase: benD (A6048_05505).
  3-Fluorobenzoate => 5-Fluorocyclohexadiene-cis,cis-1,2-diol-1-carboxylate. 3-Fluorobenzoate + NADH + H+ + Oxygen <=> 5-Fluorocyclohexadiene-cis,cis-1,2-diol-1-carboxylate + NAD+ (R08109, EC 1.14.12.10). Catalysed by benzoate/toluate 1,2-dioxygenase subunit alpha: A6048_05520; benzoate/toluate 1,2-dioxygenase subunit beta: A6048_05515; benzoate/toluate 1,2-dioxygenase reductase component: A6048_05510.
  5-Fluorocyclohexadiene-cis,cis-1,2-diol-1-carboxylate => 4-Fluorocatechol. 5-Fluorocyclohexadiene-cis,cis-1,2-diol-1-carboxylate + NAD+ <=> 4-Fluorocatechol + NADH + CO2 + H+ (R08112, EC 1.3.1.25). Catalysed by dihydroxycyclohexadiene carboxylate dehydrogenase: benD.
  4-Fluorobenzoate => 4-Fluorocyclohexadiene-cis,cis-1,2-diol-1-carboxylate. 4-Fluorobenzoate + NADH + H+ + Oxygen <=> 4-Fluorocyclohexadiene-cis,cis-1,2-diol-1-carboxylate + NAD+ (R08110, EC 1.14.12.10). Catalysed by benzoate/toluate 1,2-dioxygenase subunit alpha: A6048_05520; benzoate/toluate 1,2-dioxygenase subunit beta: A6048_05515; benzoate/toluate 1,2-dioxygenase reductase component: A6048_05510.
  4-Fluorocyclohexadiene-cis,cis-1,2-diol-1-carboxylate => 4-Fluorocatechol. 4-Fluorocyclohexadiene-cis,cis-1,2-diol-1-carboxylate + NAD+ <=> 4-Fluorocatechol + NADH + CO2 + H+ (R08113, EC 1.3.1.25). Catalysed by dihydroxycyclohexadiene carboxylate dehydrogenase: benD.
